Organism: Ananas comosus

Inferred computationally, by protein orthology, from the curated rice pathway; names of forms and residue numbers follow that pathway's proteins.

Steps (the source gives no order):

(1) Transcription of HSFA2D
Outputs: HSFA2D (LOC109709593)
Location: nucleoplasm

(2) Transcription of WOX6
Outputs: WOX6 (LOC109709488)
Location: nucleoplasm
Inhibited by: OsHOX1-OsHOX28
Where:
  OsHOX1-OsHOX28 = complex of OsHOX1 (LOC109708337), Ghost homologue of OsHOX28

Participating genes (3): LOC109708337, LOC109709488, LOC109709593

Name of the pathway: Shoot (tiller) formation and regulation of tiller angle
Plant Reactome R-ACO-9924451; GO: gravitropism (GO:0009630)

Parent pathway: Shoot gravitropism: development, growth, and architecture of shoot in response to gravity